Lipoprotein biosynthesis (N-acyl transfer) in Aeromicrobium erythreum

Class: Protein modification. Proteins placed by automatic annotation (unreviewed entries).

Member: apolipoprotein N-acyltransferase (EC 2.3.1.269). Genes: lnt (AERYTH_08885, A0A0U4CHE8)
  N-terminal S-1,2-diacyl-sn-glyceryl-L-cysteinyl-[lipoprotein] + a glycerophospholipid = N-acyl-S-1,2-diacyl-sn-glyceryl-L-cysteinyl-[lipoprotein] + a 2-acyl-sn-glycero-3-phospholipid + H(+) [RHEA:48228]
